Pathway: One carbon pool by folate - Ferribacterium limneticum
KEGG pathway fle00670
Organism: Ferribacterium limneticum (Prokaryotes > Bacteria > Betaproteobacteria > Ferribacterium)
The steps and any description are KEGG's general ones. This genome's genes are matched to them by orthology.
Class: Metabolism > Metabolism of cofactors and vitamins

C1-unit interconversion, prokaryotes (module M00140, partly present)
Step 1: Tetrahydrofolate <=> 5,10-Methylenetetrahydrofolate. 5,10-Methylenetetrahydrofolate + Glycine + H2O <=> Tetrahydrofolate + L-Serine (R00945, EC 2.1.2.1). Catalysed by glycine hydroxymethyltransferase: KI610_16730.
Step 2: 5,10-Methylenetetrahydrofolate <=> 5,10-Methenyltetrahydrofolate. 5,10-Methylenetetrahydrofolate + NADP+ <=> 5,10-Methenyltetrahydrofolate + NADPH (R01220, EC 1.5.1.5). Catalysed by methylenetetrahydrofolate dehydrogenase (NADP+) / methenyltetrahydrofolate cyclohydrolase: folD (KI610_02185).
Step 3: 5,10-Methenyltetrahydrofolate <=> 10-Formyltetrahydrofolate. 5,10-Methenyltetrahydrofolate + H2O <=> 10-Formyltetrahydrofolate + H+ (R01655, EC 3.5.4.9). Catalysed by methylenetetrahydrofolate dehydrogenase (NADP+) / methenyltetrahydrofolate cyclohydrolase: folD.
Step 4: 10-Formyltetrahydrofolate <=> Tetrahydrofolate. Reaction R00943. No gene is listed for this step.

Further reactions
  5-Methyltetrahydrofolate <=> Tetrahydrofolate. 5-Methyltetrahydrofolate + L-Homocysteine <=> Tetrahydrofolate + L-Methionine (R00946, EC 2.1.1.13). Catalysed by 5-methyltetrahydrofolate--homocysteine methyltransferase: metH (KI610_00225).
  Tetrahydrofolate <=> 5,10-Methylenetetrahydrofolate. [Protein]-S8-aminomethyldihydrolipoyllysine + Tetrahydrofolate <=> Dihydrolipoylprotein + 5,10-Methylenetetrahydrofolate + Ammonia (R04125, EC 2.1.2.10). Catalysed by glycine cleavage system T protein (aminomethyltransferase): gcvT (KI610_10490).
  5,10-Methylenetetrahydrofolate <=> Dihydrofolate. dUMP + 5,10-Methylenetetrahydrofolate <=> Dihydrofolate + dTMP (R02101, EC 2.1.1.45). Catalysed by thymidylate synthase: KI610_16800.
  Dihydrofolate <=> Tetrahydrofolate. Tetrahydrofolate + NAD+ <=> Dihydrofolate + NADH + H+ (R00936, EC 1.5.1.3). Catalysed by dihydrofolate reductase: KI610_09220, KI610_16810.
  Dihydrofolate <=> Tetrahydrofolate. Tetrahydrofolate + NADP+ <=> Dihydrofolate + NADPH + H+ (R00939, EC 1.5.1.3). Catalysed by dihydrofolate reductase: KI610_09220, KI610_16810.
  5,10-Methylenetetrahydrofolate => 5-Methyltetrahydrofolate. 5-Methyltetrahydrofolate + NAD+ <=> 5,10-Methylenetetrahydrofolate + NADH + H+ (R07168, EC 1.5.1.54). Catalysed by methylenetetrahydrofolate reductase (NADH): metF (KI610_00985).
  5,10-Methenyltetrahydrofolate => Folinic acid. Folinic acid <=> 5,10-Methenyltetrahydrofolate + H2O (R02300, EC 2.1.2.10). Catalysed by glycine cleavage system T protein (aminomethyltransferase): gcvT.
  Folinic acid => 5,10-Methenyltetrahydrofolate. ATP + Folinic acid + H+ <=> ADP + Orthophosphate + 5,10-Methenyltetrahydrofolate (R02301, EC 6.3.3.2). Catalysed by 5-formyltetrahydrofolate cyclo-ligase: KI610_19525.
  5,10-Methenyltetrahydrofolate => Tetrahydrofolate. 5'-Phosphoribosylglycinamide + 5,10-Methenyltetrahydrofolate + H2O <=> 5'-Phosphoribosyl-N-formylglycinamide + Tetrahydrofolate (R04326, EC 2.1.2.2). Catalysed by phosphoribosylglycinamide formyltransferase 1: KI610_07210.
  10-Formyltetrahydrofolate => Tetrahydrofolate. 10-Formyltetrahydrofolate + H2O <=> Formate + Tetrahydrofolate (R00944, EC 3.5.1.10). Catalysed by formyltetrahydrofolate deformylase: purU (KI610_00370).
  10-Formyltetrahydrofolate => Tetrahydrofolate. L-Methionyl-tRNA + 10-Formyltetrahydrofolate <=> Tetrahydrofolate + N-Formylmethionyl-tRNA (R03940, EC 2.1.2.9). Catalysed by methionyl-tRNA formyltransferase: fmt (KI610_00105).
  10-Formyltetrahydrofolate <=> Tetrahydrofolate. 10-Formyltetrahydrofolate + 5'-Phosphoribosylglycinamide <=> Tetrahydrofolate + 5'-Phosphoribosyl-N-formylglycinamide (R04325, EC 2.1.2.2). Catalysed by phosphoribosylglycinamide formyltransferase 1: KI610_07210.
  10-Formyltetrahydrofolate <=> Tetrahydrofolate. 10-Formyltetrahydrofolate + 1-(5'-Phosphoribosyl)-5-amino-4-imidazolecarboxamide <=> Tetrahydrofolate + 1-(5'-Phosphoribosyl)-5-formamido-4-imidazolecarboxamide (R04560, EC 2.1.2.3). Catalysed by phosphoribosylaminoimidazolecarboxamide formyltransferase / IMP cyclohydrolase: purH (KI610_17415).
  Folate => Tetrahydrofolate. Tetrahydrofolate + 2 NAD+ <=> Folate + 2 NADH + 2 H+ (R00937, EC 1.5.1.3). Catalysed by dihydrofolate reductase: KI610_09220, KI610_16810.
  Folate => Tetrahydrofolate. Tetrahydrofolate + 2 NADP+ <=> Folate + 2 NADPH + 2 H+ (R00940, EC 1.5.1.3). Catalysed by dihydrofolate reductase: KI610_09220, KI610_16810.
  Folate <=> Dihydrofolate. Dihydrofolate + NAD+ <=> Folate + NADH + H+ (R02235, EC 1.5.1.3). Catalysed by dihydrofolate reductase: KI610_09220, KI610_16810.
  Folate <=> Dihydrofolate. Dihydrofolate + NADP+ <=> Folate + NADPH + H+ (R02236, EC 1.5.1.3). Catalysed by dihydrofolate reductase: KI610_09220, KI610_16810.

Modules complete in this genome
  Tetrahydrofolate biosynthesis, GTP => THF (M00126)
  Glycine cleavage system (M00621)
